Tetrahydrofolate biosynthesis in Corynebacterium aurimucosum ATCC 700975

Class: Cofactor biosynthesis. Proteins placed by automatic annotation (unreviewed entries).

Sub-pathway: 2-amino-4-hydroxy-6-hydroxymethyl-7,8-dihydropteridine diphosphate from 7,8-dihydroneopterin triphosphate
Step 3 of 4: dihydroneopterin aldolase (EC 4.1.2.25); 7,8-dihydroneopterin oxygenase (EC 1.13.11.81). Genes: folX (cauri_2241, C3PJE6)
  7,8-dihydroneopterin = 6-hydroxymethyl-7,8-dihydropterin + glycolaldehyde [RHEA:10540]
  7,8-dihydroneopterin + O2 = 7,8-dihydroxanthopterin + glycolaldehyde + formate + H(+) [RHEA:45332]
Step 4 of 4: 2-amino-4-hydroxy-6-hydroxymethyldihydropteridine diphosphokinase (EC 2.7.6.3). Genes: folK (cauri_2240, C3PJE5)
  6-hydroxymethyl-7,8-dihydropterin + ATP = (7,8-dihydropterin-6-yl)methyl diphosphate + AMP + H(+) [RHEA:11412]

Sub-pathway: 7,8-dihydrofolate from 2-amino-4-hydroxy-6-hydroxymethyl-7,8-dihydropteridine diphosphate and 4-aminobenzoate
Step 1 of 2: dihydropteroate synthase (EC 2.5.1.15). Genes: folP1 (cauri_2242, C3PJE7)
  (7,8-dihydropterin-6-yl)methyl diphosphate + 4-aminobenzoate = 7,8-dihydropteroate + diphosphate [RHEA:19949]

Not placed at a step:
Other members. Genes: folA (cauri_0791, C3PEY4), folP2 (cauri_0991, C3PFI4)
